# Nitrogen metabolism - Myotis davidii (David's myotis)
KEGG pathway myd00910
Organism: Myotis davidii (David's myotis) (Eukaryotes > Animals > Mammals > Chiroptera)
Derived from the reference map by orthology, which does not show that the pathway is active here.
Class: Metabolism > Energy metabolism

Reactions:
* Ammonia => Carbamoyl phosphate. 2 ATP + Ammonia + CO2 + H2O <=> 2 ADP + Orthophosphate + Carbamoyl phosphate (R00149, EC 6.3.4.16). Catalysed by carbamoyl-phosphate synthase (ammonia): CPS1 (102756563).
* Ammonia => L-Glutamine. ATP + L-Glutamate + Ammonia <=> ADP + Orthophosphate + L-Glutamine (R00253, EC 6.3.1.2). Catalysed by glutamine synthetase: GLUL (102754853).
* L-Glutamate <=> Ammonia. L-Glutamate + NAD+ + H2O <=> 2-Oxoglutarate + Ammonia + NADH + H+ (R00243, EC 1.4.1.3). Catalysed by glutamate dehydrogenase (NAD(P)+): GLUD1 (102773551).
* L-Glutamate <=> Ammonia. L-Glutamate + NADP+ + H2O <=> 2-Oxoglutarate + Ammonia + NADPH + H+ (R00248, EC 1.4.1.3). Catalysed by glutamate dehydrogenase (NAD(P)+): GLUD1.
* CO2 => HCO3-. HCO3- + H+ <=> CO2 + H2O (R10092, EC 4.2.1.1). Catalysed by carbonic anhydrase: CA12 (102758853), CA7 (102759496), 102762161, CA5A (102763009), CA13 (102764867), CA14 (102766482), CA5B (102768015), CA6 (102768356), CA9 (102771792), CA8 (102774416); carbonic anhydrase 2: CA2 (102764293); carbonic anhydrase 4: CA4 (102753645).
